Organism: Petunia axillaris
Source: MapMan bin assignment (PLAZA 5.0)

Subgroup 1 (1):
Peaxi162Scf00111g01144

Trans-long-chain prenyl (1):
Peaxi162Scf00045g02426

MapMan bin: Coenzyme metabolism > prenylquinone biosynthesis > solanesyl diphosphate synthase activities
Identifier: 7.8.2
Parent bin: Coenzyme metabolism > prenylquinone biosynthesis
Child terms with annotated genes: Coenzyme metabolism > prenylquinone biosynthesis > solanesyl diphosphate synthase activities > solanesyl diphosphate synthase (SPS1/2) (1); Coenzyme metabolism > prenylquinone biosynthesis > solanesyl diphosphate synthase activities > trans-long-chain prenyl diphosphate synthase (PPPS) (1)
